A KEGG organism pathway
Organism: Chromobacterium rhizoryzae (Prokaryotes > Bacteria > Betaproteobacteria > Chromobacterium)
Derived from the reference map by orthology, which does not show that the pathway is active here.

[Reaction sequence 1 (genes listed for only part of it)]
1. Tetrahydrofolate <=> 5,10-Methylenetetrahydrofolate. 5,10-Methylenetetrahydrofolate + Glycine + H2O <=> Tetrahydrofolate + L-Serine (R00945, EC 2.1.2.1). Catalysed by glycine hydroxymethyltransferase: D1345_17125.
2. 5,10-Methylenetetrahydrofolate <=> 5,10-Methenyltetrahydrofolate. 5,10-Methylenetetrahydrofolate + NADP+ <=> 5,10-Methenyltetrahydrofolate + NADPH (R01220, EC 1.5.1.5). Catalysed by methylenetetrahydrofolate dehydrogenase (NADP+) / methenyltetrahydrofolate cyclohydrolase: folD (D1345_15920).
3. 5,10-Methenyltetrahydrofolate <=> 10-Formyltetrahydrofolate. 5,10-Methenyltetrahydrofolate + H2O <=> 10-Formyltetrahydrofolate + H+ (R01655, EC 3.5.4.9). Catalysed by methylenetetrahydrofolate dehydrogenase (NADP+) / methenyltetrahydrofolate cyclohydrolase: folD.
4. 10-Formyltetrahydrofolate <=> Tetrahydrofolate. Reaction R00943. No gene is listed for this step.

[Further reactions]
5-Methyltetrahydrofolate <=> Tetrahydrofolate. 5-Methyltetrahydrofolate + L-Homocysteine <=> Tetrahydrofolate + L-Methionine (R00946, EC 2.1.1.13). Catalysed by 5-methyltetrahydrofolate--homocysteine methyltransferase: D1345_22905.
Tetrahydrofolate <=> 5,10-Methylenetetrahydrofolate. [Protein]-S8-aminomethyldihydrolipoyllysine + Tetrahydrofolate <=> Dihydrolipoylprotein + 5,10-Methylenetetrahydrofolate + Ammonia (R04125, EC 2.1.2.10). Catalysed by glycine cleavage system T protein (aminomethyltransferase): gcvT (D1345_04990).
5,10-Methylenetetrahydrofolate <=> Dihydrofolate. dUMP + 5,10-Methylenetetrahydrofolate <=> Dihydrofolate + dTMP (R02101, EC 2.1.1.45). Catalysed by thymidylate synthase: D1345_17775.
Dihydrofolate <=> Tetrahydrofolate. Tetrahydrofolate + NAD+ <=> Dihydrofolate + NADH + H+ (R00936, EC 1.5.1.3). Catalysed by dihydrofolate reductase: D1345_17770.
Dihydrofolate <=> Tetrahydrofolate. Tetrahydrofolate + NADP+ <=> Dihydrofolate + NADPH + H+ (R00939, EC 1.5.1.3). Catalysed by dihydrofolate reductase: D1345_17770.
5,10-Methylenetetrahydrofolate => 5-Methyltetrahydrofolate. 5-Methyltetrahydrofolate + NAD+ <=> 5,10-Methylenetetrahydrofolate + NADH + H+ (R07168, EC 1.5.1.54). Catalysed by methylenetetrahydrofolate reductase (NADH): metF (D1345_17875).
5,10-Methenyltetrahydrofolate => Folinic acid. Folinic acid <=> 5,10-Methenyltetrahydrofolate + H2O (R02300, EC 2.1.2.10). Catalysed by glycine cleavage system T protein (aminomethyltransferase): gcvT.
Folinic acid => 5,10-Methenyltetrahydrofolate. ATP + Folinic acid + H+ <=> ADP + Orthophosphate + 5,10-Methenyltetrahydrofolate (R02301, EC 6.3.3.2). Catalysed by 5-formyltetrahydrofolate cyclo-ligase: D1345_00780.
5,10-Methenyltetrahydrofolate => Tetrahydrofolate. 5'-Phosphoribosylglycinamide + 5,10-Methenyltetrahydrofolate + H2O <=> 5'-Phosphoribosyl-N-formylglycinamide + Tetrahydrofolate (R04326, EC 2.1.2.2). Catalysed by phosphoribosylglycinamide formyltransferase 1: D1345_04200.
10-Formyltetrahydrofolate => Tetrahydrofolate. 10-Formyltetrahydrofolate + H2O <=> Formate + Tetrahydrofolate (R00944, EC 3.5.1.10). Catalysed by formyltetrahydrofolate deformylase: purU (D1345_07505), purU (D1345_15915).
10-Formyltetrahydrofolate => Tetrahydrofolate. L-Methionyl-tRNA + 10-Formyltetrahydrofolate <=> Tetrahydrofolate + N-Formylmethionyl-tRNA (R03940, EC 2.1.2.9). Catalysed by methionyl-tRNA formyltransferase: D1345_18305, D1345_08585, D1345_01570, D1345_20230.
10-Formyltetrahydrofolate <=> Tetrahydrofolate. 10-Formyltetrahydrofolate + 5'-Phosphoribosylglycinamide <=> Tetrahydrofolate + 5'-Phosphoribosyl-N-formylglycinamide (R04325, EC 2.1.2.2). Catalysed by phosphoribosylglycinamide formyltransferase 1: D1345_04200.
10-Formyltetrahydrofolate <=> Tetrahydrofolate. 10-Formyltetrahydrofolate + 1-(5'-Phosphoribosyl)-5-amino-4-imidazolecarboxamide <=> Tetrahydrofolate + 1-(5'-Phosphoribosyl)-5-formamido-4-imidazolecarboxamide (R04560, EC 2.1.2.3). Catalysed by phosphoribosylaminoimidazolecarboxamide formyltransferase / IMP cyclohydrolase: purH (D1345_21350).
Folate => Tetrahydrofolate. Tetrahydrofolate + 2 NAD+ <=> Folate + 2 NADH + 2 H+ (R00937, EC 1.5.1.3). Catalysed by dihydrofolate reductase: D1345_17770.
Folate => Tetrahydrofolate. Tetrahydrofolate + 2 NADP+ <=> Folate + 2 NADPH + 2 H+ (R00940, EC 1.5.1.3). Catalysed by dihydrofolate reductase: D1345_17770.
Folate <=> Dihydrofolate. Dihydrofolate + NAD+ <=> Folate + NADH + H+ (R02235, EC 1.5.1.3). Catalysed by dihydrofolate reductase: D1345_17770.
Folate <=> Dihydrofolate. Dihydrofolate + NADP+ <=> Folate + NADPH + H+ (R02236, EC 1.5.1.3). Catalysed by dihydrofolate reductase: D1345_17770.

Name of this pathway: One carbon pool by folate - Chromobacterium rhizoryzae
KEGG pathway crz00670
Class: Metabolism > Metabolism of cofactors and vitamins

[Modules complete in this genome]
Tetrahydrofolate biosynthesis, GTP => THF (M00126)
Methionine degradation (M00035)
Cysteine biosynthesis, homocysteine + serine => cysteine (M00338)
Betaine biosynthesis, choline => betaine (M00555)
Glycine cleavage system (M00621)
